Organism: Laetiporus sulphureus 93-53. Proteins placed by automatic annotation (unreviewed entries).

Sub-pathway: L-ornithine and urea from L-arginine
Step 1 of 1: arginase (EC 3.5.3.1). Genes: LAESUDRAFT_756693 (A0A165G3F7)
  L-arginine + H2O = urea + L-ornithine [RHEA:20569]

Pathway: urea cycle (nitrogen metabolism) in Laetiporus sulphureus 93-53.
